# Neuroactive ligand signaling - Falco rusticolus (gyrfalcon)
KEGG pathway frs04082
Organism: Falco rusticolus (gyrfalcon) (Eukaryotes > Animals > Birds > Falconiformes)
Projected from a reference pathway through KEGG orthologs, so not all of it need apply to this organism.
Only part of this genome's gene assignments is listed here.
Class: Environmental Information Processing > Signaling molecules and interaction

Interactions and regulation (reference wiring, genes placed by orthology)
* Key: -> activation, -| inhibition, => induced expression, =| repressed expression, --- binding, -+- dissociation, ..> indirect effect, -/- lost interaction, ... state change.
* L-Glutamate is linked to 119143724 [GRM5], GRM2 group (GRM2, GRM3, GRM4, GRM7, 119158994 [GRM6]), GRIN3B group (GRIN3B, GRIN2A, GRIN2C, GRIN2D), GRIA2/GRIA3/GRIA4, GRIK1 group (GRIK1, GRIK2, GRIK3, GRIK4) and SLC1A3 group (SLC1A3, SLC1A7, 119140899 [SLC1A3], 119146571 [SLC1A7]) (relation type not given)
* 119143724 [GRM5] -> 119141218 [GNAQ]
* 119141218 [GNAQ] -> PLCB2/PLCB4/PLCB1
* PLCB2/PLCB4/PLCB1 is linked to PRKCA/PRKCB/PRKCG via Diacylglycerol
* GRM2 group -> GNB5 group (GNB5, GNAI2, GNAI3, GNB1, GNG4, GNG5, GNG10, GNG2, GNG12, GNB4, 119148580 [GNAI], 119147662 [GNG11])
* GNB5 group -| ADCY1 group (ADCY1, ADCY2, ADCY3, ADCY5, ADCY7, ADCY8, ADCY9, 119139913 [ADCY6])
* Calcium cation/Sodium cation is linked to GRIN3B group (relation type not given)
* Sodium cation is linked to GRIA2/GRIA3/GRIA4 (relation type not given)
* ADCY1 group is linked to PRKACB via 3',5'-Cyclic AMP
* L-Adrenaline/L-Noradrenaline is linked to ADRA1D/ADRA1B/ADRA1A, ADRB1, ADRA2A/ADRA2C/119140357 [ADRA2B] and SLC6A2 (relation type not given)
* ADRA1D/ADRA1B/ADRA1A -> GNA11/119141218 [GNAQ]
* GNA11/119141218 [GNAQ] -> PLCB2/PLCB4/PLCB1
* ADRA2A/ADRA2C/119140357 [ADRA2B] -> GNB5 group
* L-Adrenaline/L-Noradrenaline is linked to SLC18A1/SLC18A2 (relation type not given)
* Sodium cation/Calcium cation is linked to GRIK1 group (relation type not given)
* L-Glutamate is linked to SLC17A8/SLC17A6 (relation type not given)
* Histamine is linked to HRH1, HRH2/119146930 [HRH2] and 119157680 [HRH3] (relation type not given)
* 119157680 [HRH3] -> GNB5 group
* HRH1 -> GNA11/119141218 [GNAQ]
* Histamine is linked to SLC18A1/SLC18A2 (relation type not given)
* 4-Aminobutanoate is linked to GABRA5 group (GABRA5, GABRA4, GABRA2, GABRA1, GABRA6, GABRA3, GABRB3, GABRB1, GABRB2, GABRD, GABRG1, GABRG2, GABRQ) and 119149295 [SLC6A13] (relation type not given)
* Glycine is linked to GLRA1/GLRA3 and SLC6A5/SLC6A9 (relation type not given)
* Cl- is linked to GLRA1/GLRA3 (relation type not given)
* 4-Aminobutanoate is linked to SLC32A1 (relation type not given)
* ATP/ADP/UTP is linked to P2RY1 group (P2RY1, P2RY2, P2RY4, 119149277 [P2RY1]) (relation type not given)
* P2RY1 group -> GNA11/119141218 [GNAQ]
* Acetylcholine is linked to CHRM3/CHRM5, CHRM2/CHRM4 and CHRNA3 group (CHRNA3, CHRNA4, CHRNA7, CHRNB2, CHRNB4, CHRNA6) (relation type not given)
* CHRM2/CHRM4 -> GNB5 group
* CHRM3/CHRM5 -> GNA11/119141218 [GNAQ]
* Glycine is linked to SLC32A1 (relation type not given)
* ADP/UDP-glucose is linked to P2RY12 (relation type not given)
* P2RY12 -> GNB5 group
* ATP is linked to P2RX3/P2RX4/P2RX5 (relation type not given)
* ATP is linked to ADORA1 (relation type not given)
* Adenosine is linked to ADORA2A/ADORA2B (relation type not given)
* ADORA2A/ADORA2B -> GNB5 group
* Sodium cation/Calcium cation is linked to P2RX3/P2RX4/P2RX5 (relation type not given)
* Sodium cation/Calcium cation is linked to CHRNA3 group (relation type not given)
* POMC -> MC4R
* Dopamine is linked to DRD1 and DRD2/DRD3/DRD4 (relation type not given)
* DRD1 -> 119141218 [GNAQ]
* DRD2/DRD3/DRD4 -> GNB5 group
* GNB5 group -| ADCY5
* GNAL -> ADCY5
* ADCY5 is linked to PRKACB via 3',5'-Cyclic AMP
* Dopamine is linked to SLC18A1/SLC18A2 (relation type not given)
* AGRP -| MC4R
* POMC -> OPRD1/OPRK1/OPRM1
* OPRD1/OPRK1/OPRM1 -> GNB5 group
* PDYN -> OPRD1/OPRK1/OPRM1
* Serotonin is linked to HTR2A/HTR2B/HTR2C, HTR6/HTR7/119154155 [HTR7], HTR1A group (HTR1A, HTR1F, HTR1D, HTR1E, HTR1B, HTR5A, 119152205 [HTR5]), HTR3A and SLC6A4/119142371 [SLC6A4] (relation type not given)
* HTR1A group -> GNB5 group
* HTR2A/HTR2B/HTR2C -> GNA11/119141218 [GNAQ]
* Sodium cation is linked to HTR3A (relation type not given)
* Serotonin is linked to SLC18A1/SLC18A2 (relation type not given)

Genes
* CHAT (119153994): choline O-acetyltransferase [K00623; EC 2.3.1.6]
* PRKCA (119155939): classical protein kinase C alpha type [K02677; EC 2.7.11.13]
* CHRM2 (119148187): muscarinic acetylcholine receptor M2 [K04130]
* CHRM3 (119150529): muscarinic acetylcholine receptor M3 [K04131]
* CHRM4 (119151635): muscarinic acetylcholine receptor M4 [K04132]
* CHRM5 (119151530): muscarinic acetylcholine receptor M5 [K04133]
* ADRA1A (119140398): adrenergic receptor alpha-1A [K04135]
* ADRA1B (119152504): adrenergic receptor alpha-1B [K04136]
* ADRA1D (119148035): adrenergic receptor alpha-1D [K04137]
* ADRA2A (119153984): adrenergic receptor alpha-2A [K04138]
* 119140357: adrenergic receptor alpha-2B [K04139]
* ADRA2C (119147158): adrenergic receptor alpha-2C [K04140]
* ADRB1 (119153755): adrenergic receptor beta-1 [K04141]
* DRD1 (119152157): dopamine receptor D1 [K04144]
* DRD2 (119158321): dopamine receptor D2 [K04145]
* DRD3 (119149444): dopamine receptor D3 [K04146]
* DRD4 (119154630): dopamine receptor D4 [K04147]
* HRH1 (119147413): histamine receptor H1 [K04149]
* 119146930: histamine receptor H2 [K04150]
* HRH2 (119152546): histamine receptor H2 [K04150]
* 119157680: histamine H3 receptor-like [K04151]
* HTR1A (119141013): 5-hydroxytryptamine receptor 1 [K04153]
* HTR1F (119143851): 5-hydroxytryptamine receptor 1 [K04153]
* HTR1D (119145448): 5-hydroxytryptamine receptor 1 [K04153]
* HTR1E (119150170): 5-hydroxytryptamine receptor 1 [K04153]
* HTR1B (119150421): 5-hydroxytryptamine receptor 1 [K04153]
* HTR2A (119143491): 5-hydroxytryptamine receptor 2 [K04157]
* HTR2B (119156623): 5-hydroxytryptamine receptor 2 [K04157]
* HTR2C (119157151): 5-hydroxytryptamine receptor 2 [K04157]
* HTR5A (119147707): 5-hydroxytryptamine receptor 5 [K04161]
* 119152205: 5-hydroxytryptamine receptor 5 [K04161]
* HTR6 (119144363): 5-hydroxytryptamine receptor 6 [K04162]
* HTR7 (119154102): 5-hydroxytryptamine receptor 7 [K04163]
* 119154155: 5-hydroxytryptamine receptor 7 [K04163]
* MC4R (119144907): melanocortin 4 receptor [K04202]
* OPRD1 (119145509): delta-type opioid receptor [K04213]
* OPRK1 (119144813): kappa-type opioid receptor [K04214]
* OPRM1 (119150398): mu-type opioid receptor [K04215]
* ADORA1 (119158611): adenosine receptor A1 [K04265]
* ADORA2A (119158613): adenosine receptor A2a [K04266]
* ADORA2B (119141084): adenosine receptor A2b [K04267]
* P2RY2 (119143067): P2Y purinoceptor 2 [K04269]
* 119149277: P2Y purinoceptor 1 [K04270]
* P2RY1 (119156844): P2Y purinoceptor 1 [K04270]
* P2RY4 (119157204): P2Y purinoceptor 4 [K04271]
* P2RY12 (119156822): P2Y purinoceptor 12 [K04298]
* PRKACB (119155347): protein kinase A [K04345; EC 2.7.11.11]
* GNG12 (119155612): guanine nucleotide-binding protein G(I)/G(S)/G(O) subunit gamma-12 [K04347]
* GNB1 (119143983): guanine nucleotide-binding protein G(I)/G(S)/G(T) subunit beta-1 [K04536]
* GNB4 (119157013): guanine nucleotide-binding protein subunit beta-4 isoform X1 [K04538]
* GNB5 (119151157): guanine nucleotide-binding protein subunit beta-5 [K04539]
* GNG4 (119150034): guanine nucleotide-binding protein G(I)/G(S)/G(O) subunit gamma-4 [K04541]
* GNG5 (119155289): guanine nucleotide-binding protein G(I)/G(S)/G(O) subunit gamma-5 [K04542]
* GNG10 (119141369): guanine nucleotide-binding protein G(I)/G(S)/G(O) subunit gamma-10 [K04545]
* 119147662: guanine nucleotide-binding protein G(I)/G(S)/G(O) subunit gamma-11 [K04546]
* 119143724: metabotropic glutamate receptor 5 [K04604]
* GRM2 (119147578): metabotropic glutamate receptor 2 [K04605]
* GRM3 (119149298): metabotropic glutamate receptor 3 [K04606]
* GRM4 (119158555): metabotropic glutamate receptor 4 [K04607]
* 119158994: metabotropic glutamate receptor 6 [K04608]
* GRM7 (119147882): metabotropic glutamate receptor 7 [K04609]
* GNAI2 (119147104): guanine nucleotide-binding protein G(i) subunit alpha [K04630]
* 119148580: guanine nucleotide-binding protein G(i) subunit alpha [K04630]
* GNAI3 (119158354): guanine nucleotide-binding protein G(i) subunit alpha [K04630]
* GNAL (119144372): guanine nucleotide-binding protein G(olf) subunit alpha [K04633]
* 119141218: guanine nucleotide-binding protein G(q) subunit alpha [K04634]
* GNA11 (119146601): guanine nucleotide-binding protein subunit alpha-11 [K04635]
* CHRNA3 (119151637): nicotinic acetylcholine receptor alpha-3 [K04805]
* CHRNA4 (119155107): nicotinic acetylcholine receptor alpha-4 [K04806]
* CHRNA6 (119141719): nicotinic acetylcholine receptor alpha-6 [K04808]
* CHRNA7 (119151679): nicotinic acetylcholine receptor alpha-7 [K04809]
* CHRNB2 (119140020): nicotinic acetylcholine receptor beta-2 [K04813]
* CHRNB4 (119151638): nicotinic acetylcholine receptor beta-4 [K04815]
* HTR3A (119158310): 5-hydroxytryptamine receptor 3 [K04819]
* SLC6A2 (119157793): solute carrier family 6 (neurotransmitter transporter, noradrenalin) member 2 [K05035]
* SLC6A4 (119141140): solute carrier family 6 (neurotransmitter transporter, serotonin) member 4 [K05037]
* 119142371: solute carrier family 6 (neurotransmitter transporter, serotonin) member 4 [K05037]
* SLC6A5 (119154731): solute carrier family 6 (neurotransmitter transporter, glycine) member 5/9 [K05038]
* SLC6A9 (119155402): solute carrier family 6 (neurotransmitter transporter, glycine) member 5/9 [K05038]
* 119149295: solute carrier family 6 (neurotransmitter transporter, GABA) member 13 [K05046]
* GABRA5 (119143112): gamma-aminobutyric acid receptor subunit alpha [K05175]
* GABRA4 (119146368): gamma-aminobutyric acid receptor subunit alpha [K05175]
* GABRA2 (119146376): gamma-aminobutyric acid receptor subunit alpha [K05175]
* GABRA1 (119152619): gamma-aminobutyric acid receptor subunit alpha [K05175]
* GABRA6 (119152790): gamma-aminobutyric acid receptor subunit alpha [K05175]
* GABRA3 (119157447): gamma-aminobutyric acid receptor subunit alpha [K05175]
* GABRB3 (119143111): gamma-aminobutyric acid receptor subunit beta [K05181]
* GABRB1 (119146331): gamma-aminobutyric acid receptor subunit beta [K05181]
* GABRB2 (119152800): gamma-aminobutyric acid receptor subunit beta [K05181]
* GABRD (119145278): gamma-aminobutyric acid receptor subunit delta [K05184]
* GABRG1 (119146372): gamma-aminobutyric acid receptor subunit gamma [K05186]
* GABRG2 (119152620): gamma-aminobutyric acid receptor subunit gamma [K05186]
* GABRQ (119157544): gamma-aminobutyric acid receptor subunit theta [K05192]
* GLRA1 (119153019): glycine receptor alpha-1 [K05193]
* GLRA3 (119149058): glycine receptor alpha-3 [K05195]
* GRIA2 (119143572): glutamate receptor 2 [K05198]
* GRIA3 (119157284): glutamate receptor 3 [K05199]
* GRIA4 (119143470): glutamate receptor 4 [K05200]
* GRIK1 (119143421): glutamate receptor, ionotropic kainate 1 [K05201]
* GRIK2 (119150419): glutamate receptor, ionotropic kainate 2 [K05202]
* GRIK3 (119145355): glutamate receptor, ionotropic kainate 3 [K05203]
* GRIK4 (119158265): glutamate receptor, ionotropic kainate 4 [K05204]
* GRIN2A (119147554): glutamate receptor ionotropic, NMDA 2A [K05209]
* GRIN2C (119158365): glutamate receptor ionotropic, NMDA 2C [K05211]
* GRIN2D (119148287): glutamate receptor ionotropic, NMDA 2D [K05212]
* GRIN3B (119145839): glutamate receptor ionotropic, NMDA 3B [K05214]
* P2RX3 (119154488): P2X purinoceptor 3 [K05217]
* P2RX4 (119142468): P2X purinoceptor 4 [K05218]
* P2RX5 (119140891): P2X purinoceptor 5 [K05219]
* POMC (119150056): proopiomelanocortin [K05228]
* AGRP (119158010): agouti related protein [K05231]
* TAC1 (119147809): tachykinin 1 [K05239]
* 119140899: solute carrier family 1 (glial high affinity glutamate transporter), member 3 [K05614]
* SLC1A3 (119141128): solute carrier family 1 (glial high affinity glutamate transporter), member 3 [K05614]
* 119146571: solute carrier family 1 (glutamate transporter), member 7 [K05618]
* SLC1A7 (119155652): solute carrier family 1 (glutamate transporter), member 7 [K05618]
* PLCB2 (119154609): phosphatidylinositol phospholipase C, beta [K05858; EC 3.1.4.11]
* PLCB4 (119156109): phosphatidylinositol phospholipase C, beta [K05858; EC 3.1.4.11]
* PLCB1 (119156128): phosphatidylinositol phospholipase C, beta [K05858; EC 3.1.4.11]
* GNG2 (119151627): guanine nucleotide-binding protein G(I)/G(S)/G(O) subunit gamma-2 [K07826]
* ADCY1 (119146946): adenylate cyclase 1 [K08041; EC 4.6.1.1]
* ADCY2 (119145176): adenylate cyclase 2 [K08042; EC 4.6.1.1]
* ADCY3 (119149532): adenylate cyclase 3 [K08043; EC 4.6.1.1]
* ADCY5 (119152092): adenylate cyclase 5 [K08045; EC 4.6.1.1]
* 119139913: adenylate cyclase 6 [K08046; EC 4.6.1.1]
* ADCY7 (119157662): adenylate cyclase 7 [K08047; EC 4.6.1.1]
* ADCY8 (119145366): adenylate cyclase 8 [K08048; EC 4.6.1.1]
* ADCY9 (119145858): adenylate cyclase 9 [K08049; EC 4.6.1.1]
* SLC18A1 (119140326): MFS transporter, DHA1 family, solute carrier family 18 (vesicular amine transporter), member A1/2 [K08155]
* SLC18A2 (119153233): MFS transporter, DHA1 family, solute carrier family 18 (vesicular amine transporter), member A1/2 [K08155]
* SLC17A8 (119149265): MFS transporter, ACS family, solute carrier family 17 (sodium-dependent inorganic phosphate cotransporter), member 6/7/8 [K12302]
* SLC17A6 (119155010): MFS transporter, ACS family, solute carrier family 17 (sodium-dependent inorganic phosphate cotransporter), member 6/7/8 [K12302]
* SLC32A1 (119155092): solute carrier family 32 (vesicular inhibitory amino acid transporter) [K15015]
* PDYN (119154950): proenkephalin B (prodynorphin) [K15840]
* PRKCB (119146976): classical protein kinase C beta type [K19662; EC 2.7.11.13]
* PRKCG (119148436): classical protein kinase C gamma type [K19663; EC 2.7.11.13]
